Organism: Physcomitrium patens
Source: MapMan bin assignment (MapMan store resource 542)

Genes assigned to this bin (1):
- pp3c1_19310v3.1

MapMan bin: Coenzyme metabolism > tetrahydrofolate metabolism > dihydrofolate synthetase
Identifier: 7.5.4
Parent bin: Coenzyme metabolism > tetrahydrofolate metabolism
